Vesicle trafficking > ER export trafficking > vesicle tethering > TRAPP-I tethering complex > component TRAPPC5/TRS31
Lactuca sativa, MapMan bin assignment (PLAZA 5.0)

Identifier: 22.1.3.1.5
Parent bin: Vesicle trafficking > ER export trafficking > vesicle tethering > TRAPP-I tethering complex

Genes assigned to this bin (2):
- Lsat_1_v5_gn_9_77921
- Lsat_1_v5_gn_6_106621
